Organism: Pisum sativum
Source: MapMan bin assignment (PLAZA 5.0)

Genes assigned to this bin (2):
- Psat2g017520
- Psat1g169720

MapMan bin: Phytohormone action > salicylic acid > perception and signal transduction > receptor protein (NPR3/4)
Identifier: 11.8.2.1
Parent bin: Phytohormone action > salicylic acid > perception and signal transduction
